L-tyrosine biosynthesis in Eremomyces bilateralis CBS 781.70

Class: Amino-acid biosynthesis. Proteins placed by automatic annotation (unreviewed entries).

Sub-pathway: (4-hydroxyphenyl)pyruvate from prephenate (NADP(+) route)
Step 1 of 1: prephenate dehydrogenase (NADP(+)) (EC 1.3.1.13). Genes: P152DRAFT_411525 (A0A6G1GA11)
  prephenate + NADP(+) = 3-(4-hydroxyphenyl)pyruvate + CO2 + NADPH [RHEA:21640]
